Murein Recycling in Microbacterium azadirachtae ARN176
Subsystem of EMBL GEMs Microbacterium azadirachtae ARN176, a genome-scale metabolic model of Microbacterium azadirachtae ARN176. It holds 11 reactions and 9 genes.
The model file names no subsystems; reactions are grouped by the subsystem or pathway that their identifiers have in BiGG, VMH, KEGG or MetaCyc, so a group may be only a fragment of its pathway.

1. Murein L,D-endopeptidase (murein5px3p) (periplasm)
   H2O + Two disacharide linked murein units, pentapeptide corsslinked tripeptide (A2pm->A2pm) (middle of chain) -> Two linked disacharide pentapeptide and tripeptide murein units (uncrosslinked, middle of chain)  (periplasm)
   Genes: WP_045272921.1

2. Murein lytic transglycosylase (murein4p3p) (periplasm)
   Two linked disacharide tetrapeptide and tripeptide murein units (uncrosslinked, middle of chain) -> N-Acetyl-D-glucosamine(anhydrous)N-Acetylmuramyl-tripeptide + N-Acetyl-D-glucosamine(anhydrous)N-Acetylmuramyl-tetrapeptide  (periplasm)

3. N-Acetyl-D-glucosamine(anhydrous)N-Acetylmuramyl-tripeptide amidase (periplasm)
   N-Acetyl-D-glucosamine(anhydrous)N-Acetylmuramyl-tripeptide + H2O -> L-alanine-D-glutamate-meso-2,6-diaminoheptanedioate + N-Acetyl-D-glucosamine(anhydrous)N-Acetylmuramic acid  (periplasm)

4. Tripeptide (LalaDgluMdap) transport via ABC system (periplasm)
   ATP [cytosol] + H2O [cytosol] + L-alanine-D-glutamate-meso-2,6-diaminoheptanedioate [periplasm] -> L-alanine-D-glutamate-meso-2,6-diaminoheptanedioate [cytosol] + ADP [cytosol] + H+ [cytosol] + Phosphate [cytosol]
   Genes: (WP_045270502.1 and WP_045272164.1 and WP_045272817.1 and WP_045273227.1 and WP_045273981.1) or (WP_045270502.1 and WP_045272817.1 and WP_045273227.1 and WP_045273809.1 and WP_045273981.1)

5. UDP-N-acetylmuramate:L-alanyl-gamma-D-glutamyl-meso-diaminopimelate ligase
   L-alanine-D-glutamate-meso-2,6-diaminoheptanedioate + ATP + UDP-N-acetylmuramate -> ADP + H+ + Phosphate + UDP-N-acetylmuramoyl-L-alanyl-D-gamma-glutamyl-meso-2,6-diaminopimelate  (cytosol)

6. GlcNAc-anhMurNAc tetrapeptide transport in via proton symport (periplasm)
   N-Acetyl-D-glucosamine(anhydrous)N-Acetylmuramyl-tetrapeptide [periplasm] + H+ [periplasm] -> N-Acetyl-D-glucosamine(anhydrous)N-Acetylmuramyl-tetrapeptide [cytosol] + H+ [cytosol]

7. N-Acetyl-D-glucosamine(anhydrous)N-Acetylmuramyl-tetrapeptide amidase
   N-Acetyl-D-glucosamine(anhydrous)N-Acetylmuramyl-tetrapeptide + H2O -> L-alanine-D-glutamate-meso-2,6-diaminoheptanedioate-D-alanine + N-Acetyl-D-glucosamine(anhydrous)N-Acetylmuramic acid  (cytosol)

8. Tetrapeptide L,D-carboxypeptidase
   L-alanine-D-glutamate-meso-2,6-diaminoheptanedioate-D-alanine + H2O -> L-alanine-D-glutamate-meso-2,6-diaminoheptanedioate + D-Alanine  (cytosol)

9. N-Acetyl-D-glucosamine(anhydrous)N-Acetylmuramyl beta -1,4-N-acetylglucosaminidase
   N-Acetyl-D-glucosamine(anhydrous)N-Acetylmuramic acid + H2O -> N-Acetyl-D-glucosamine + 1,6-anhydrous-N-Acetylmuramate  (cytosol)
   Genes: WP_082076763.1

10. N-acetylglucosamine kinase, EC 2.7.1.59
   N-Acetyl-D-glucosamine + ATP -> N-Acetyl-D-glucosamine 6-phosphate + ADP + H+  (cytosol)

11. 1,6-anhydrous-N-Acetylmuramate kinase
   1,6-anhydrous-N-Acetylmuramate + ATP + H2O -> N-acetylmuramate 6-phosphate + ADP + H+  (cytosol)
   Genes: WP_045271207.1